A KEGG organism pathway
Organism: Trichoderma asperellum (Eukaryotes > Fungi > Ascomycetes > Sordariomycetes)
Derived from the reference map by orthology, which does not show that the pathway is active here.

## Genes
TrAFT101_003285 (36616037): mitogen-activated protein kinase 1/3 [K04371; EC 2.7.11.24]
RAC1C (36607410): Ras-related C3 botulinum toxin substrate 1 [K04392]
HOG1 (36614656): p38 MAP kinase [K04441; EC 2.7.11.24]

Name of this pathway: Toll-like receptor signaling pathway - Trichoderma asperellum
KEGG pathway tasp04620
Class: Organismal Systems > Immune system
